Organism: Arabidopsis thaliana
Source: MapMan bin assignment (MapMan store resource 532)

Ubc13-Uev1 conjugating E2 complex (8):
AT1G70650, MMZ1, MMZ2, MMZ3, UBC13, UBC14, UBC7, UEV1D-4

Ligating E3 (5):
- RGLG2 (RING domain ligase2)
- RGLG4 (Ca(2)-dependent phospholipid-binding protein (Copine) family)
- RGLG3 (Copine (Calcium-dependent phospholipid-binding protein) family)
- AT1G67800 (Copine (Calcium-dependent phospholipid-binding protein) family)
- RGLG1 (RING domain ligase1)

MapMan bin: Protein homeostasis > ubiquitin-proteasome system > ubiquitin-fold protein conjugation > ubiquitin conjugation (ubiquitylation) > polyubiquitination
Identifier: 19.2.2.1.5
Parent bin: Protein homeostasis > ubiquitin-proteasome system > ubiquitin-fold protein conjugation > ubiquitin conjugation (ubiquitylation)
Child terms with annotated genes: Protein homeostasis > ubiquitin-proteasome system > ubiquitin-fold protein conjugation > ubiquitin conjugation (ubiquitylation) > polyubiquitination > Ubc13-Uev1 conjugating E2 complex (8); Protein homeostasis > ubiquitin-proteasome system > ubiquitin-fold protein conjugation > ubiquitin conjugation (ubiquitylation) > polyubiquitination > ligating E3 protein (RGLG) (5)
